Staphylococcus agnetis IVB6177
==============================

Carbohydrate-active enzymes of this genome, by CAZy family (locus or protein name [GenBank protein]).
Taxonomy ID: 985762
Lineage: cellular organisms; Bacteria; Bacillati; Bacillota; Bacilli; Caryophanales; Staphylococcaceae; Staphylococcus
Glycoside Hydrolases (GH) in 15 proteins; GlycosylTransferases (GT) in 22 proteins; Polysaccharide Lyases (PL) in 1 proteins; Carbohydrate Esterases (CE) in 1 proteins; Carbohydrate-Binding Modules (CBM) in 5 proteins

GH1
  MUA84_00550 [UXU64314.1]
  MUA84_03370 (LacG) [UXU64844.1]
GH13
  MUA84_11425 (TreC) [UXU64097.1]
GH32
  MUA84_04075 [UXU64963.1]
GH73
  MUA84_09100 [UXU63684.1]
  MUA84_00480 [UXU64301.1]
  MUA84_01750 [UXU64536.1]
  MUA84_05330 [UXU65167.1]
  MUA84_05065 [UXU65114.1]
  MUA84_02880 [UXU64747.1]
GH170
  MUA84_02835 [UXU64738.1]
GHnc
  MUA84_01360 [UXU64464.1]
  MUA84_07255 [UXU63332.1]
  MUA84_02000 [UXU64584.1]
  MUA84_04245 [UXU64992.1]
GT2
  MUA84_10200 [UXU63888.1]
  MUA84_09055 [UXU63675.1]
  MUA84_01805 [UXU64547.1]
  MUA84_01795 [UXU64545.1]
GT4
  MUA84_06610 (BshA) [UXU63208.1]
  MUA84_09050 [UXU63674.1]
  MUA84_09025 [UXU63669.1]
  MUA84_09065 [UXU63677.1]
  MUA84_00950 (GtfA) [UXU64385.1]
  MUA84_02115 [UXU64605.1]
  MUA84_02125 [UXU64607.1]
  MUA84_02570 [UXU64689.1]
GT8
  MUA84_00955 (GtfB) [UXU64386.1]
GT26
  MUA84_10515 [UXU63947.1]
GT28
  MUA84_09245 [UXU63709.1]
  MUA84_06770 [UXU63239.1]
GT51
  MUA84_06650 [UXU63216.1]
  MUA84_04465 (SgtB) [UXU65033.1]
  MUA84_05265 [UXU65154.1]
GT119
  MUA84_08735 [UXU63613.1]
  MUA84_03870 [UXU64929.1]
GTnc
  MUA84_10230 [UXU63893.1]
PL8
  MUA84_11765 [UXU64160.1]
CE9
  MUA84_04715 (NagA) [UXU65053.1]
CBM50
  MUA84_09965 [UXU63843.1]
  MUA84_06510 [UXU63189.1]
  MUA84_03805 [UXU64918.1]
CBM50+CBM50
  MUA84_10395 [UXU63923.1]
CBM50+CBM50+CBM50
  MUA84_11480 [UXU64107.1]